Coenzyme metabolism > chlorophyll metabolism > chlorophyll catabolism > PAO-phyllobilin pathway > red chlorophyll catabolite reductase (RCCR)
Oryza sativa ssp. indica, MapMan bin assignment (PLAZA 5.0)

Identifier: 7.13.2.5.4
Parent bin: Coenzyme metabolism > chlorophyll metabolism > chlorophyll catabolism > PAO-phyllobilin pathway

Genes assigned to this bin (3):
- OsR498G1018623600.01
- OsR498G1018622600.01
- OsR498G1018622000.01
